Glycerol degradation via glycerol kinase pathway in Sphaerisporangium siamense

Class: Polyol metabolism. Proteins placed by automatic annotation (unreviewed entries).

Sub-pathway: sn-glycerol 3-phosphate from glycerol
Step 1 of 1: glycerol kinase (EC 2.7.1.30). Genes: glpK (BJ982_003106, A0A7W7D7B8)
  glycerol + ATP = sn-glycerol 3-phosphate + ADP + H(+) [RHEA:21644]
